LOC104116251 targets
Nicotiana tomentosiformis, PlantRegMap

Genes with the motif in their promoter (663):
LOC104084661, LOC104084712, LOC104084813, LOC104084842, LOC104084954, LOC104084974, LOC104085013, LOC104085057, LOC104085071, LOC104085119, LOC104085122, LOC104085151, LOC104085165, LOC104085205, LOC104085212, LOC104085222, LOC104085251, LOC104085266, LOC104085293, LOC104085437, LOC104085579, LOC104085585, LOC104085603, LOC104085643, LOC104085765,
LOC104085847, LOC104085888, LOC104085916, LOC104085968, LOC104086045, LOC104086227, LOC104086250, LOC104086304, LOC104086398, LOC104086469, LOC104086497, LOC104086507, LOC104086574, LOC104086601, LOC104086671, LOC104086717, LOC104086821, LOC104087005, LOC104087021, LOC104087182, LOC104087208, LOC104087437, LOC104087458, LOC104087599, LOC104087675,
LOC104087676, LOC104087707, LOC104087709, LOC104087726, LOC104087741, LOC104087748, LOC104087800, LOC104087841, LOC104087850, LOC104087856, LOC104087946, LOC104088107, LOC104088150, LOC104088193, LOC104088360, LOC104088370, LOC104088377, LOC104088575, LOC104088605, LOC104088620, LOC104088633, LOC104088635, LOC104088643, LOC104088708, LOC104088915,
LOC104089042, LOC104089078, LOC104089219, LOC104089305, LOC104089480, LOC104089526, LOC104089527, LOC104089532, LOC104089721, LOC104089735, LOC104089743, LOC104089776, LOC104089855, LOC104089859, LOC104089868, LOC104089885, LOC104089927, LOC104089993, LOC104090004, LOC104090014, LOC104090173, LOC104090207, LOC104090272, LOC104090351, LOC104090392,
LOC104090399, LOC104090407, LOC104090453, LOC104090483, LOC104090514, LOC104090556, LOC104090599, LOC104090770, LOC104090874, LOC104090903, LOC104090957, LOC104091108, LOC104091119, LOC104091126, LOC104091162, LOC104091174, LOC104091178, LOC104091203, LOC104091229, LOC104091239, LOC104091258, LOC104091277, LOC104091344, LOC104091409, LOC104091457,
LOC104091516, LOC104091555, LOC104091630, LOC104091693, LOC104091735, LOC104091897, LOC104091927, LOC104092028, LOC104092097, LOC104092151, LOC104092178, LOC104092184, LOC104092229, LOC104092239, LOC104092286, LOC104092303, LOC104092378, LOC104092387, LOC104092391, LOC104092498, LOC104092564, LOC104092602, LOC104092606, LOC104092657, LOC104092735,
LOC104092886, LOC104092910, LOC104092989, LOC104093068, LOC104093115, LOC104093141, LOC104093191, LOC104093374, LOC104093454, LOC104093484, LOC104093486, LOC104093570, LOC104093623, LOC104093701, LOC104093723, LOC104093791, LOC104093795, LOC104093827, LOC104094092, LOC104094146, LOC104094170, LOC104094185, LOC104094207, LOC104094293, LOC104094468,
LOC104094471, LOC104094474, LOC104094502, LOC104094510, LOC104094561, LOC104094565, LOC104094592, LOC104094668, LOC104094772, LOC104094773, LOC104094788, LOC104094874, LOC104095025, LOC104095180, LOC104095235, LOC104095249, LOC104095272, LOC104095288, LOC104095408, LOC104095418, LOC104095454, LOC104095479, LOC104095521, LOC104095682, LOC104095725,
LOC104095766, LOC104095783, LOC104095794, LOC104095800, LOC104095805, LOC104095896, LOC104095902, LOC104095945, LOC104096115, LOC104096170, LOC104096320, LOC104096325, LOC104096402, LOC104096520, LOC104096534, LOC104096565, LOC104096601, LOC104096807, LOC104096867, LOC104096909, LOC104096949, LOC104097093, LOC104097108, LOC104097142, LOC104097201,
LOC104097222, LOC104097236, LOC104097288, LOC104097396, LOC104097475, LOC104097493, LOC104097531, LOC104097586, LOC104097650, LOC104097685, LOC104097701, LOC104097799, LOC104097811, LOC104097893, LOC104097900, LOC104098059, LOC104098077, LOC104098088, LOC104098137, LOC104098382, LOC104098385, LOC104098387, LOC104098391, LOC104098471, LOC104098480,
LOC104098493, LOC104098514, LOC104098548, LOC104098624, LOC104098647, LOC104098701, LOC104098728, LOC104098762, LOC104098790, LOC104098872, LOC104098898, LOC104098912, LOC104098948, LOC104099008, LOC104099065, LOC104099084, LOC104099107, LOC104099144, LOC104099190, LOC104099219, LOC104099449, LOC104099467, LOC104099567, LOC104099601, LOC104099662,
LOC104099664, LOC104099744, LOC104099794, LOC104099999, LOC104100001, LOC104100025, LOC104100068, LOC104100118, LOC104100189, LOC104100190, LOC104100193, LOC104100223, LOC104100242, LOC104100330, LOC104100592, LOC104100693, LOC104100708, LOC104100719, LOC104100744, LOC104100752, LOC104100754, LOC104100772, LOC104100812, LOC104100996, LOC104101082,
LOC104101091, LOC104101134, LOC104101140, LOC104101164, LOC104101285, LOC104101293, LOC104101342, LOC104101350, LOC104101353, LOC104101470, LOC104101473, LOC104101507, LOC104101631, LOC104101644, LOC104101689, LOC104101777, LOC104101827, LOC104101923, LOC104101938, LOC104101991, LOC104102050, LOC104102052, LOC104102134, LOC104102220, LOC104102293,
LOC104102336, LOC104102393, LOC104102429, LOC104102430, LOC104102484, LOC104102650, LOC104102675, LOC104102944, LOC104102976, LOC104103060, LOC104103231, LOC104103270, LOC104103475, LOC104103739, LOC104103758, LOC104103863, LOC104103901, LOC104103927, LOC104104084, LOC104104085, LOC104104093, LOC104104116, LOC104104136, LOC104104188, LOC104104283,
LOC104104312, LOC104104389, LOC104104438, LOC104104477, LOC104104532, LOC104104620, LOC104104652, LOC104104705, LOC104104712, LOC104104739, LOC104104747, LOC104104755, LOC104104774, LOC104104846, LOC104104880, LOC104104986, LOC104105055, LOC104105149, LOC104105150, LOC104105194, LOC104105218, LOC104105326, LOC104105344, LOC104105437, LOC104105455,
LOC104105511, LOC104105783, LOC104105838, LOC104106018, LOC104106039, LOC104106063, LOC104106125, LOC104106180, LOC104106197, LOC104106321, LOC104106435, LOC104106668, LOC104106702, LOC104106703, LOC104106726, LOC104106886, LOC104106920, LOC104106973, LOC104106988, LOC104107032, LOC104107049, LOC104107159, LOC104107177, LOC104107244, LOC104107264,
LOC104107327, LOC104107375, LOC104107416, LOC104107423, LOC104107500, LOC104107667, LOC104107699, LOC104107760, LOC104107837, LOC104107908, LOC104107966, LOC104108023, LOC104108034, LOC104108132, LOC104108322, LOC104108418, LOC104108598, LOC104108780, LOC104108855, LOC104108911, LOC104108962, LOC104108965, LOC104108974, LOC104109074, LOC104109086,
LOC104109129, LOC104109160, LOC104109236, LOC104109251, LOC104109264, LOC104109351, LOC104109423, LOC104109553, LOC104109588, LOC104109687, LOC104109701, LOC104109784, LOC104109921, LOC104109960, LOC104109998, LOC104110014, LOC104110020, LOC104110037, LOC104110095, LOC104110105, LOC104110115, LOC104110131, LOC104110161, LOC104110258, LOC104110369,
LOC104110383, LOC104110390, LOC104110393, LOC104110394, LOC104110556, LOC104110601, LOC104110708, LOC104110751, LOC104110758, LOC104110775, LOC104110783, LOC104110839, LOC104110858, LOC104110889, LOC104110900, LOC104110962, LOC104110976, LOC104110984, LOC104110990, LOC104111003, LOC104111018, LOC104111029, LOC104111068, LOC104111078, LOC104111085,
LOC104111121, LOC104111186, LOC104111283, LOC104111284, LOC104111446, LOC104111513, LOC104111521, LOC104111605, LOC104111620, LOC104111685, LOC104111860, LOC104111899, LOC104111982, LOC104111994, LOC104112016, LOC104112053, LOC104112138, LOC104112179, LOC104112191, LOC104112242, LOC104112293, LOC104112327, LOC104112403, LOC104112436, LOC104112504,
LOC104112544, LOC104112554, LOC104112631, LOC104112744, LOC104112986, LOC104113019, LOC104113284, LOC104113298, LOC104113301, LOC104113302, LOC104113327, LOC104113467, LOC104113532, LOC104113561, LOC104113595, LOC104113597, LOC104113697, LOC104113722, LOC104113786, LOC104113877, LOC104114186, LOC104114223, LOC104114249, LOC104114264, LOC104114277,
LOC104114349, LOC104114362, LOC104114435, LOC104114457, LOC104114578, LOC104114623, LOC104114773, LOC104114778, LOC104114923, LOC104114944, LOC104115024, LOC104115032, LOC104115090, LOC104115145, LOC104115156, LOC104115169, LOC104115208, LOC104115248, LOC104115279, LOC104115354, LOC104115361, LOC104115370, LOC104115519, LOC104115542, LOC104115622,
LOC104115675, LOC104115676, LOC104115699, LOC104115723, LOC104115735, LOC104115765, LOC104115768, LOC104115829, LOC104115864, LOC104115907, LOC104115922, LOC104115997, LOC104116043, LOC104116087, LOC104116088, LOC104116219, LOC104116241, LOC104116355, LOC104116379, LOC104116402, LOC104116417, LOC104116515, LOC104116525, LOC104116589, LOC104116694,
LOC104116716, LOC104116746, LOC104116756, LOC104116767, LOC104116910, LOC104116943, LOC104116950, LOC104116953, LOC104117005, LOC104117052, LOC104117059, LOC104117093, LOC104117094, LOC104117160, LOC104117167, LOC104117249, LOC104117283, LOC104117337, LOC104117530, LOC104117557, LOC104117598, LOC104117698, LOC104117746, LOC104117754, LOC104117840,
LOC104117845, LOC104117867, LOC104118015, LOC104118164, LOC104118196, LOC104118234, LOC104118337, LOC104118339, LOC104118396, LOC104118451, LOC104118452, LOC104118560, LOC104118619, LOC104118654, LOC104118710, LOC104119113, LOC104119152, LOC104119179, LOC104119205, LOC104119208, LOC104119292, LOC104119377, LOC104119390, LOC104119509, LOC104119530,
LOC104119572, LOC104119588, LOC104119634, LOC104119648, LOC104119713, LOC104119726, LOC104119973, LOC104120056, LOC104120171, LOC104120221, LOC104120282, LOC104120286, LOC104120319, LOC104120363, LOC104120383, LOC104120386, LOC104120557, LOC104120765, LOC104120834, LOC104120950, LOC104121015, LOC104121029, LOC104121227, LOC104121372, LOC104121521,
LOC104121592, LOC104121593, LOC104121621, LOC104121631, LOC104121673, LOC104121699, TRNAE-CUC, TRNAF-GAA, TRNAL-CAG, TRNAN-GUU, TRNAT-UGU, TRNAV-AAC, TRNAY-GUA
